# A0A8I5ZWH2
Organism: Rattus norvegicus (translated from human by orthology)
Identifier: A0A8I5ZWH2

Regulation collected from pathway and interaction resources:
A0A8I6A6S0 acts on A0A8I5ZWH2 [HPRD, PhosphoPoint, SPIKE; PMID 11310559, 16189514]
Cdk1 (Cyclin-dependent kinase 1) acts on A0A8I5ZWH2 [HPRD, PhosphoPoint, SPIKE; PMID 11310559, 16189514]
Cdk2 acts on A0A8I5ZWH2 [HPRD, PhosphoPoint, SPIKE; PMID 11310559, 16189514]
Csnk2a1 (Casein kinase II subunit alpha) acts on A0A8I5ZWH2 [HPRD, PhosphoSite, phosphoELM; PMID 9099694]
Csnk2a2 acts on A0A8I5ZWH2 [HPRD, PhosphoPoint, PhosphoSite, phosphoELM; PMID 9099694]
Myc (Myc proto-oncogene protein) activates A0A8I5ZWH2 [SPIKE, Wang; PMID 17093053]
Signalling regulators without a cited paper, each activates A0A8I5ZWH2: Actl6a, Kat5, Max, Ruvbl1, Ruvbl2 [Wang]
Myc (Myc proto-oncogene protein) induces transcription of A0A8I5ZWH2 [DoRothEA-A, ExTRI, GEREDB, HTRI, HTRIdb, ReMap, RegNetwork, TFactS, TRED, DoRothEA confidence A; PMID 10380878, 12695333, 1378271, 15840017, 17372028, 8196628, 8378090, 8524267, 9185588, 9365169]
Esr1 represses transcription of A0A8I5ZWH2 [ExTRI, PAZAR, RegNetwork, TRED, TRRUST, DoRothEA confidence A; PMID 10938099, 11459795, 12149645]
Rbpj represses transcription of A0A8I5ZWH2 [TFactS; PMID 15979417]
Binding partners, no direction known: A6KID6 [HPRD, SPIKE; PMID 12634383, 16713569]; Crebbp [HPRD, SPIKE; PMID 11897665, 16713569]; Ep300 [BioGRID, HINT, HPRD, SPIKE; PMID 11967287, 10891508, 16713569]; F7F4Z2 [HPRD, SPIKE; PMID 11310559, 16713569]; Hdac1 [HPRD, SPIKE; PMID 12634383, 16713569]; Hspa1a [HPRD, SPIKE; PMID 11310559, 16713569]; Kpnb1 [HPRD, SPIKE; PMID 11310559, 16713569]; Ncor1 [HPRD, SPIKE; PMID 12634383, 16713569]; Nup62 [HPRD, SPIKE; PMID 11310559, 16189514]; Pcna [HPRD, SPIKE; PMID 11310559, 16713569]; Phb2 [HINT, HPRD, Lit-BM-17, SPIKE; PMID 10938099, 12943695, 16189514]; Ran [HPRD, SPIKE; PMID 11310559, 16189514]; Rcc1 [HPRD, SPIKE; PMID 11310559, 16189514]; Set [HPRD, Lit-BM-17, SPIKE; PMID 15556635, 16189514]; Setsip [HPRD, Lit-BM-17, SPIKE; PMID 15556635, 16189514]